Vesicle trafficking > exocytic trafficking > secretory vesicle trafficking > ECHIDNA-YIP trafficking complex > component YIP4
Olea europaea, MapMan bin assignment (PLAZA 5.0)

Identifier: 22.5.3.2.2
Parent bin: Vesicle trafficking > exocytic trafficking > secretory vesicle trafficking > ECHIDNA-YIP trafficking complex

Genes assigned to this bin (1):
- Oeu056516.1
